A KEGG organism pathway
Organism: Campylobacter rectus (Prokaryotes > Bacteria > Campylobacterota > Campylobacter)
Genes are placed on KEGG's reference pathway by orthology. The organism may not use every step.

Reactions:
  Palmitoyl-CoA => Hexadecanoic acid. Palmitoyl-CoA + H2O <=> CoA + Hexadecanoic acid (R01274, EC 3.1.2.2, 3.1.2.-). Catalysed by acyl-CoA thioesterase I: CRECT_2017; acyl-CoA thioesterase: CRECT_0412.

The pathway described above: Biosynthesis of unsaturated fatty acids - Campylobacter rectus
KEGG pathway crx01040
Class: Metabolism > Lipid metabolism
